Pathway: Ribosome - Ornithinimicrobium faecis
KEGG pathway ofa03010
Organism: Ornithinimicrobium faecis (Prokaryotes > Bacteria > Actinomycetota > Ornithinimicrobium)
Derived from the reference map by orthology, which does not show that the pathway is active here.
Class: Genetic Information Processing > Translation

[Genes]
* rplA (NF556_04370): large subunit ribosomal protein L1 [K02863]
* rplJ (NF556_04390): large subunit ribosomal protein L10 [K02864]
* rplK (NF556_04365): large subunit ribosomal protein L11 [K02867]
* rplN (NF556_04495): large subunit ribosomal protein L14 [K02874]
* rplO (NF556_04540): large subunit ribosomal protein L15 [K02876]
* rplP (NF556_04480): large subunit ribosomal protein L16 [K02878]
* rplQ (NF556_04590): large subunit ribosomal protein L17 [K02879]
* rplR (NF556_04525): large subunit ribosomal protein L18 [K02881]
* rplT (NF556_12145): large subunit ribosomal protein L20 [K02887]
* rplU (NF556_12925): large subunit ribosomal protein L21 [K02888]
* rplV (NF556_04470): large subunit ribosomal protein L22 [K02890]
* rplW (NF556_04455): large subunit ribosomal protein L23 [K02892]
* rplX (NF556_04500): large subunit ribosomal protein L24 [K02895]
* rpmA (NF556_12920): large subunit ribosomal protein L27 [K02899]
* rpmB (NF556_13440): large subunit ribosomal protein L28 [K02902]
* rpmC (NF556_04485): large subunit ribosomal protein L29 [K02904]
* rplC (NF556_04445): large subunit ribosomal protein L3 [K02906]
* rpmD (NF556_04535): large subunit ribosomal protein L30 [K02907]
* rpmE (NF556_17360): large subunit ribosomal protein L31 [K02909]
* rpmF (NF556_13400): large subunit ribosomal protein L32 [K02911]
* rpmG (NF556_04275): large subunit ribosomal protein L33 [K02913]
* rpmH (NF556_21310): large subunit ribosomal protein L34 [K02914]
* rpmI (NF556_12150): large subunit ribosomal protein L35 [K02916]
* rpmJ (NF556_04565): large subunit ribosomal protein L36 [K02919]
* rplE (NF556_04505): large subunit ribosomal protein L5 [K02931]
* rplL (NF556_04395): large subunit ribosomal protein L7/L12 [K02935]
* rplI (NF556_21055): large subunit ribosomal protein L9 [K02939]
* rpsA (NF556_11645): small subunit ribosomal protein S1 [K02945]
* rpsK (NF556_04575): small subunit ribosomal protein S11 [K02948]
* rpsL (NF556_04415): small subunit ribosomal protein S12 [K02950]
* rpsM (NF556_04570): small subunit ribosomal protein S13 [K02952]
* rpsO (NF556_14890): small subunit ribosomal protein S15 [K02956]
* rpsP (NF556_13325): small subunit ribosomal protein S16 [K02959]
* rpsQ (NF556_04490): small subunit ribosomal protein S17 [K02961]
* rpsR (NF556_21060): small subunit ribosomal protein S18 [K02963]
* rpsS (NF556_04465): small subunit ribosomal protein S19 [K02965]
* rpsB (NF556_13250): small subunit ribosomal protein S2 [K02967]
* rpsC (NF556_04475): small subunit ribosomal protein S3 [K02982]
* rpsD (NF556_04580): small subunit ribosomal protein S4 [K02986]
* rpsE (NF556_04530): small subunit ribosomal protein S5 [K02988]
* rpsF (NF556_21070): small subunit ribosomal protein S6 [K02990]
* rpsG (NF556_04420): small subunit ribosomal protein S7 [K02992]
* rpsH (NF556_04515): small subunit ribosomal protein S8 [K02994]
* rpsI (NF556_04695): small subunit ribosomal protein S9 [K02996]
